Organism: Carica papaya
Source: MapMan bin assignment (PLAZA 5.0)

Pyridoxal 5'-phosphate synthase complex (4):
Cpa.g.sc11.144, Cpa.g.c43142, Cpa.g.sc216.18, Cpa.g.sc216.17

Salvage biosynthetic pathway (2):
Cpa.g.sc116.24 Cpa.g.sc116.26

MapMan bin: Coenzyme metabolism > pyridoxalphosphate biosynthesis
Identifier: 7.7
Parent bin: Coenzyme metabolism
Child terms with annotated genes: Coenzyme metabolism > pyridoxalphosphate biosynthesis > pyridoxal 5'-phosphate synthase complex (4); Coenzyme metabolism > pyridoxalphosphate biosynthesis > salvage biosynthetic pathway (2)
